# Nitrogen metabolism - Devosia polycyclovorans
KEGG pathway dpv00910
Organism: Devosia polycyclovorans (Prokaryotes > Bacteria > Alphaproteobacteria > Devosia)
Derived from the reference map by orthology, which does not show that the pathway is active here.
Class: Metabolism > Energy metabolism

[Assimilatory nitrate reduction, nitrate => ammonia (module M00531, complete in this genome)]
1. Nitrate <=> Nitrite. Nitrite + Acceptor + H2O <=> Nitrate + Reduced acceptor (R00798, EC 1.7.99.-). Catalysed by assimilatory nitrate reductase catalytic subunit: ACE4RL_15600.
2. Nitrite => Ammonia. Ammonia + 3 NAD+ + 2 H2O <=> Nitrite + 3 NADH + 3 H+ (R00787, EC 1.7.1.4). Catalysed by nitrite reductase [NAD(P)H] small subunit: nirD (ACE4RL_15595); nitrite reductase [NAD(P)H] large subunit: nirB (ACE4RL_15590). Alternatively: Ammonia + 3 NADP+ + 2 H2O <=> Nitrite + 3 NADPH + 3 H+ (R00789, EC 1.7.1.4). Catalysed by nitrite reductase [NAD(P)H] small subunit: nirD; nitrite reductase [NAD(P)H] large subunit: nirB.

[Further reactions]
- Ammonia => L-Glutamine. ATP + L-Glutamate + Ammonia <=> ADP + Orthophosphate + L-Glutamine (R00253, EC 6.3.1.2). Catalysed by glutamine synthetase: ACE4RL_07175, glnA (ACE4RL_12610).
- L-Glutamate <=> Ammonia. L-Glutamate + NAD+ + H2O <=> 2-Oxoglutarate + Ammonia + NADH + H+ (R00243, EC 1.4.1.2). Catalysed by glutamate dehydrogenase: ACE4RL_14930.
- L-Glutamate <=> Ammonia. L-Glutamate + NADP+ + H2O <=> 2-Oxoglutarate + Ammonia + NADPH + H+ (R00248, EC 1.4.1.13). Catalysed by glutamate synthase (NADPH) large chain: gltB (ACE4RL_05030); glutamate synthase (NADPH) small chain: ACE4RL_05025.
- L-Glutamine => L-Glutamate. 2 L-Glutamate + NADP+ <=> L-Glutamine + 2-Oxoglutarate + NADPH + H+ (R00114, EC 1.4.1.13). Catalysed by glutamate synthase (NADPH) large chain: gltB; glutamate synthase (NADPH) small chain: ACE4RL_05025.
- CO2 => HCO3-. HCO3- + H+ <=> CO2 + H2O (R10092, EC 4.2.1.1). Catalysed by carbonic anhydrase: ACE4RL_02865; carbonic anhydrase: ACE4RL_00730.

[Other genes on the map]
- ACE4RL_15585: nitrate/nitrite transporter [K02575]
- ACE4RL_15570: CmpA/NrtA family ABC transporter substrate-binding protein [K15576]
- ACE4RL_15575: ABC transporter permease [K15577]

[Modules complete in this genome]
- Assimilatory nitrate reduction, nitrate => ammonia (M00531)
